Lipid IV(A) biosynthesis in Yeosuana aromativorans

Class: Glycolipid biosynthesis. Proteins placed by automatic annotation (unreviewed entries).

Sub-pathway: lipid IV(A) from (3R)-3-hydroxytetradecanoyl-[acyl-carrier-protein] and UDP-N-acetyl-alpha-D-glucosamine
Step 2 of 6: UDP-3-O-acyl-N-acetylglucosamine deacetylase (EC 3.5.1.108); 3-hydroxyacyl-[acyl-carrier-protein] dehydratase (EC 4.2.1.59). Genes: fabZ (GCM10007962_24370, A0A8J3FID2)
  a UDP-3-O-[(3R)-3-hydroxyacyl]-N-acetyl-alpha-D-glucosamine + H2O = a UDP-3-O-[(3R)-3-hydroxyacyl]-alpha-D-glucosamine + acetate [RHEA:67816]
  a (3R)-hydroxyacyl-[ACP] = a (2E)-enoyl-[ACP] + H2O [RHEA:13097]
Step 6 of 6: tetraacyldisaccharide 4'-kinase (EC 2.7.1.130). Genes: lpxK (GCM10007962_21220, A0A8J3BJU1)
  a lipid A disaccharide + ATP = a lipid IVA + ADP + H(+) [RHEA:67840]
